Medicarpin biosynthesis

Organism: Coffea canephora
Source: Plant Reactome R-CCN-1119453; GO: flavonoid phytoalexin biosynthetic process (GO:0009716)

Inferred computationally, by protein orthology, from the curated rice pathway; names of forms and residue numbers follow that pathway's proteins.

Parent pathway: Secondary metabolism

Steps:

Reaction 1: 2-hydroxyformononetin+NADPH->(-)-vestitone+NADP+
Inputs: 2-hydroxyformononetin + NADPH + H+
Outputs: (-)-vestitone + NADP+
Location: cytosol
Enzyme or catalyst: Homologues of isoflavone reductase homolog IRL (LOC_OS01G01650.1), 2'-hydroxyisoflavone reductase activity (EC 1.3.1.45)
Where:
  Homologues of isoflavone reductase homolog IRL (LOC_OS01G01650.1) = any of GSCOC_T00040873001, GSCOC_T00040860001, GSCOC_T00024772001, GSCOC_T00014250001, GSCOC_T00003341001, GSCOC_T00006565001, GSCOC_T00037200001, GSCOC_T00010323001, GSCOC_T00037202001, GSCOC_T00025420001, GSCOC_T00040856001, GSCOC_T00012207001

Members (12): GSCOC_T00003341001, GSCOC_T00006565001, GSCOC_T00010323001, GSCOC_T00012207001, GSCOC_T00014250001, GSCOC_T00024772001, GSCOC_T00025420001, GSCOC_T00037200001, GSCOC_T00037202001, GSCOC_T00040856001, GSCOC_T00040860001, GSCOC_T00040873001